Phosphatidylethanolamine biosynthesis in Trachymyrmex cornetzi

Class: Phospholipid metabolism. Proteins placed by automatic annotation (unreviewed entries).

Other members. Genes: ALC57_17710 (A0A151IT68), ALC57_08219 (A0A195E3F5)
